EMBL GEMs Endozoicomonas elysicola DSM 22380: TCA cycle
Organism: Endozoicomonas elysicola DSM 22380
3 reactions and 4 genes.
The model file names no subsystems; reactions are grouped by the subsystem or pathway that their identifiers have in BiGG, VMH, KEGG or MetaCyc, so a group may be only a fragment of its pathway.

- ATP + Bicarbonate + Pyruvate → ADP + H+ + Oxaloacetate + Phosphate in the cytosol. Pyruvate carboxylase (EC 6.4.1.1), encoded by WP_020581003.1.
- NAD+ + Dihydrolipoamide → H+ + NADH + Lipoamide in the cytosol. Pyruvate dehydrogenase (dihydrolipoamide dehydrogenase) reversible (EC 1.8.1.4), encoded by WP_020583794.1 or WP_020584538.1.
- 2-Oxoglutarate + H+ + Lipoamide ⇌ CO2 + S Succinyldihydrolipoamide in the cytosol. Oxoglutarate dehydrogenase (lipoamide) (EC 1.2.4.2), encoded by WP_026258434.1.

Genes: WP_026258434.1, WP_020581003.1, WP_020583794.1, WP_020584538.1